Organism: Setaria italica
Source: MapMan bin assignment (PLAZA 5.0)

Component TRAPPC8/TRS85 (1):
Seita.9G063600

Component TRAPPC11 (1):
Seita.1G295500

Component TRAPPC12 (1):
Seita.1G189400

MapMan bin: Vesicle trafficking > post-Golgi trafficking > vesicle tethering > TRAPP-III-complex-specific components
Identifier: 22.3.4.7
Parent bin: Vesicle trafficking > post-Golgi trafficking > vesicle tethering
Child terms with annotated genes: Vesicle trafficking > post-Golgi trafficking > vesicle tethering > TRAPP-III-complex-specific components > component TRAPPC8/TRS85 (1); Vesicle trafficking > post-Golgi trafficking > vesicle tethering > TRAPP-III-complex-specific components > component TRAPPC11 (1); Vesicle trafficking > post-Golgi trafficking > vesicle tethering > TRAPP-III-complex-specific components > component TRAPPC12 (1)
